Aeromonas_bestiarum_S12_bc12_testmultiplegenomes (TheMEMOLab/SalmonMicrobialGenomeAtlas_SMGA): Transport (part 1 of 2)
Organism: Aeromonas bestiarum
156 reactions and 248 genes.
The model file names no subsystems; reactions are grouped by the subsystem or pathway that their identifiers have in BiGG, VMH, KEGG or MetaCyc, so a group may be only a fragment of its pathway.

reaction | equation | compartment | EC | gene rule | PMID
trehalose transport via PEP Pyr PTS | Trehalose [extracellular space] + Phosphoenolpyruvate [cytosol] <-> Pyruvate [cytosol] + Alpha,alpha'-Trehalose 6-phosphate [cytosol] | several | - | Aeromonas_bestiarum_S12_bc12__testmultiplegenomes.RAST.CDS.430 or Aeromonas_bestiarum_S12_bc12__testmultiplegenomes.RAST.CDS.430 or Aeromonas_bestiarum_S12_bc12__testmultiplegenomes.RAST.CDS.1219 | -
N Acetyl D glucosamine transport via PEP Pyr PTS | N-Acetyl-D-glucosamine [extracellular space] + Phosphoenolpyruvate [cytosol] <-> Pyruvate [cytosol] + N-Acetyl-D-glucosamine 6-phosphate [cytosol] | several | - | Aeromonas_bestiarum_S12_bc12__testmultiplegenomes.RAST.CDS.1219 | -
arbutin transport via PEP Pyr PTS | Arbutin [extracellular space] + Phosphoenolpyruvate [cytosol] <-> Pyruvate [cytosol] + Arbutin 6-phosphate [cytosol] | several | - | Aeromonas_bestiarum_S12_bc12__testmultiplegenomes.RAST.CDS.1219 | -
D fructose transport via PEP Pyr PTS | D-Fructose [extracellular space] + Phosphoenolpyruvate [cytosol] <-> Pyruvate [cytosol] + D-Fructose 1-phosphate [cytosol] | several | - | (Aeromonas_bestiarum_S12_bc12__testmultiplegenomes.RAST.CDS.2940 or Aeromonas_bestiarum_S12_bc12__testmultiplegenomes.RAST.CDS.2055) or Aeromonas_bestiarum_S12_bc12__testmultiplegenomes.RAST.CDS.1219 or Aeromonas_bestiarum_S12_bc12__testmultiplegenomes.RAST.CDS.2055 or (Aeromonas_bestiarum_S12_bc12__testmultiplegenomes.RAST.CDS.2057 or Aeromonas_bestiarum_S12_bc12__testmultiplegenomes.RAST.CDS.2956 or Aeromonas_bestiarum_S12_bc12__testmultiplegenomes.RAST.CDS.2940) or (Aeromonas_bestiarum_S12_bc12__testmultiplegenomes.RAST.CDS.2057 or Aeromonas_bestiarum_S12_bc12__testmultiplegenomes.RAST.CDS.2940) | -
Galactitol transport via PEP Pyr PTS | Galactitol [extracellular space] + Phosphoenolpyruvate [cytosol] <-> Pyruvate [cytosol] + Galactitol 1-phosphate [cytosol] | several | - | Aeromonas_bestiarum_S12_bc12__testmultiplegenomes.RAST.CDS.1219 | -
D glucosamine transport via PEP Pyr PTS | D-Glucosamine [extracellular space] + Phosphoenolpyruvate [cytosol] <-> Pyruvate [cytosol] + D-Glucosamine 6-phosphate [cytosol] | several | - | Aeromonas_bestiarum_S12_bc12__testmultiplegenomes.RAST.CDS.1219 | -
maltose transport via PEP Pyr PTS | Maltose [extracellular space] + Phosphoenolpyruvate [cytosol] <-> Pyruvate [cytosol] + Maltose 6'-phosphate [cytosol] | several | - | (Aeromonas_bestiarum_S12_bc12__testmultiplegenomes.RAST.CDS.3246 or Aeromonas_bestiarum_S12_bc12__testmultiplegenomes.RAST.CDS.4543 or Aeromonas_bestiarum_S12_bc12__testmultiplegenomes.RAST.CDS.4542) or Aeromonas_bestiarum_S12_bc12__testmultiplegenomes.RAST.CDS.1219 or Aeromonas_bestiarum_S12_bc12__testmultiplegenomes.RAST.CDS.2944 or Aeromonas_bestiarum_S12_bc12__testmultiplegenomes.RAST.CDS.2944 | -
D mannose transport via PEP Pyr PTS | D-Mannose [extracellular space] + Phosphoenolpyruvate [cytosol] <-> Pyruvate [cytosol] + D-Mannose 6-phosphate [cytosol] | several | - | Aeromonas_bestiarum_S12_bc12__testmultiplegenomes.RAST.CDS.1219 or Aeromonas_bestiarum_S12_bc12__testmultiplegenomes.RAST.CDS.2951 or Aeromonas_bestiarum_S12_bc12__testmultiplegenomes.RAST.CDS.2951 or Aeromonas_bestiarum_S12_bc12__testmultiplegenomes.RAST.CDS.2951 | -
Mannose 6 phosphate transport via phosphate antiport periplasm | 2 Phosphate [cytosol] + D-Mannose 6-phosphate [extracellular space] <-> 2 Phosphate [extracellular space] + D-Mannose 6-phosphate [cytosol] | several | - | Aeromonas_bestiarum_S12_bc12__testmultiplegenomes.RAST.CDS.2954 | -
mannitol transport via PEP Pyr PTS | D-Mannitol [extracellular space] + Phosphoenolpyruvate [cytosol] <-> Pyruvate [cytosol] + D-Mannitol 1-phosphate [cytosol] | several | - | Aeromonas_bestiarum_S12_bc12__testmultiplegenomes.RAST.CDS.1219 or Aeromonas_bestiarum_S12_bc12__testmultiplegenomes.RAST.CDS.3939 or Aeromonas_bestiarum_S12_bc12__testmultiplegenomes.RAST.CDS.3939 or Aeromonas_bestiarum_S12_bc12__testmultiplegenomes.RAST.CDS.3939 | -
salicin transport via PEP Pyr PTS | Salicin [extracellular space] + Phosphoenolpyruvate [cytosol] <-> Pyruvate [cytosol] + salc6p [cytosol] | several | - | Aeromonas_bestiarum_S12_bc12__testmultiplegenomes.RAST.CDS.1219 | -
sucrose transport via PEP Pyr PTS | Sucrose [extracellular space] + Phosphoenolpyruvate [cytosol] <-> Pyruvate [cytosol] + Sucrose 6-phosphate [cytosol] | several | - | Aeromonas_bestiarum_S12_bc12__testmultiplegenomes.RAST.CDS.1284 or Aeromonas_bestiarum_S12_bc12__testmultiplegenomes.RAST.CDS.1284 or Aeromonas_bestiarum_S12_bc12__testmultiplegenomes.RAST.CDS.1219 | -
D sorbitol transport via PEP Pyr PTS periplasm | D-Sorbitol [extracellular space] + Phosphoenolpyruvate [cytosol] <-> Pyruvate [cytosol] + D-Sorbitol 6-phosphate [cytosol] | several | - | Aeromonas_bestiarum_S12_bc12__testmultiplegenomes.RAST.CDS.1219 | -
phosphate transporting ATPase | ATP [cytosol] + H2O [cytosol] + Phosphate [extracellular space] -> H+ [cytosol] + ADP [cytosol] + 2 Phosphate [cytosol] | several | 3.6.3.27, 3.A.1.7.-, 7.3.2.1 | Aeromonas_bestiarum_S12_bc12__testmultiplegenomes.RAST.CDS.3154 or Aeromonas_bestiarum_S12_bc12__testmultiplegenomes.RAST.CDS.1447 or Aeromonas_bestiarum_S12_bc12__testmultiplegenomes.RAST.CDS.1449 or Aeromonas_bestiarum_S12_bc12__testmultiplegenomes.RAST.CDS.1448 | -
Heme transport via ABC system | ATP [cytosol] + H2O [cytosol] + Protoheme [extracellular space] -> H+ [cytosol] + ADP [cytosol] + Phosphate [cytosol] + Protoheme [cytosol] | several | - | Aeromonas_bestiarum_S12_bc12__testmultiplegenomes.RAST.CDS.2983 or Aeromonas_bestiarum_S12_bc12__testmultiplegenomes.RAST.CDS.2982 or Aeromonas_bestiarum_S12_bc12__testmultiplegenomes.RAST.CDS.2984 or Aeromonas_bestiarum_S12_bc12__testmultiplegenomes.RAST.CDS.2981 | -
sulfate transporting ATPase | ATP [cytosol] + H2O [cytosol] + Sulfate [extracellular space] -> H+ [cytosol] + ADP [cytosol] + Phosphate [cytosol] + Sulfate [cytosol] | several | 3.6.3.25 | (Aeromonas_bestiarum_S12_bc12__testmultiplegenomes.RAST.CDS.3866 and Aeromonas_bestiarum_S12_bc12__testmultiplegenomes.RAST.CDS.3869 and Aeromonas_bestiarum_S12_bc12__testmultiplegenomes.RAST.CDS.3867 and Aeromonas_bestiarum_S12_bc12__testmultiplegenomes.RAST.CDS.3865) or Aeromonas_bestiarum_S12_bc12__testmultiplegenomes.RAST.CDS.3188 | -
sulfate transport in via proton symport | H+ [extracellular space] + Sulfate [extracellular space] <-> H+ [cytosol] + Sulfate [cytosol] | several | 2.A.53.-.- | Aeromonas_bestiarum_S12_bc12__testmultiplegenomes.RAST.CDS.3432 | -
ATP phosphohydrolase polar amino acid importing | ATP [cytosol] + H2O [cytosol] + L-Arginine [extracellular space] -> H+ [cytosol] + ADP [cytosol] + Phosphate [cytosol] + L-Arginine [cytosol] | several | 3.6.3.21, 3.A.1.3.- | Aeromonas_bestiarum_S12_bc12__testmultiplegenomes.RAST.CDS.3813 or Aeromonas_bestiarum_S12_bc12__testmultiplegenomes.RAST.CDS.3815 or Aeromonas_bestiarum_S12_bc12__testmultiplegenomes.RAST.CDS.3812 or Aeromonas_bestiarum_S12_bc12__testmultiplegenomes.RAST.CDS.2638 or Aeromonas_bestiarum_S12_bc12__testmultiplegenomes.RAST.CDS.3814 | -
TRANS RXNBWI 115637cemaizeexpARG | L-Arginine [extracellular space] + H+ [extracellular space] <-> H+ [cytosol] + L-Arginine [cytosol] | several | - | unknown gene | -
arginineornithine antiporter periplasm | L-Arginine [extracellular space] + Ornithine [cytosol] <-> Ornithine [extracellular space] + L-Arginine [cytosol] | several | - | Aeromonas_bestiarum_S12_bc12__testmultiplegenomes.RAST.CDS.1454 or Aeromonas_bestiarum_S12_bc12__testmultiplegenomes.RAST.CDS.3937 or Aeromonas_bestiarum_S12_bc12__testmultiplegenomes.RAST.CDS.1699 or Aeromonas_bestiarum_S12_bc12__testmultiplegenomes.RAST.CDS.2223 or Aeromonas_bestiarum_S12_bc12__testmultiplegenomes.RAST.CDS.2332 or Aeromonas_bestiarum_S12_bc12__testmultiplegenomes.RAST.CDS.125 | -
ornithine transport via ABC system | ATP [cytosol] + H2O [cytosol] + Ornithine [extracellular space] -> H+ [cytosol] + ADP [cytosol] + Phosphate [cytosol] + Ornithine [cytosol] | several | 3.6.3.21 | Aeromonas_bestiarum_S12_bc12__testmultiplegenomes.RAST.CDS.1864 or Aeromonas_bestiarum_S12_bc12__testmultiplegenomes.RAST.CDS.2638 or Aeromonas_bestiarum_S12_bc12__testmultiplegenomes.RAST.CDS.2637 | -
ATP phosphohydrolase polar amino acid importing | ATP [cytosol] + H2O [cytosol] + L-Glutamine [extracellular space] -> H+ [cytosol] + ADP [cytosol] + Phosphate [cytosol] + L-Glutamine [cytosol] | several | 3.6.3.21, 7.4.2.1 | Aeromonas_bestiarum_S12_bc12__testmultiplegenomes.RAST.CDS.1458 or (Aeromonas_bestiarum_S12_bc12__testmultiplegenomes.RAST.CDS.3702 or Aeromonas_bestiarum_S12_bc12__testmultiplegenomes.RAST.CDS.3701) | -
TRANS RXNBWI 115637cemaizeexpGLN | L-Glutamine [extracellular space] + H+ [extracellular space] <-> H+ [cytosol] + L-Glutamine [cytosol] | several | - | unknown gene | -
monosaccharide transporting ATPase | ATP [cytosol] + H2O [cytosol] + D-Ribose [extracellular space] -> H+ [cytosol] + ADP [cytosol] + Phosphate [cytosol] + D-Ribose [cytosol] | several | 3.6.3.17 | Aeromonas_bestiarum_S12_bc12__testmultiplegenomes.RAST.CDS.2086 or Aeromonas_bestiarum_S12_bc12__testmultiplegenomes.RAST.CDS.2085 or Aeromonas_bestiarum_S12_bc12__testmultiplegenomes.RAST.CDS.2088 or Aeromonas_bestiarum_S12_bc12__testmultiplegenomes.RAST.CDS.2087 | -
D galactose transport via ABC system | ATP [cytosol] + H2O [cytosol] + D-Galactose [extracellular space] -> H+ [cytosol] + ADP [cytosol] + Phosphate [cytosol] + D-Galactose [cytosol] | several | - | Aeromonas_bestiarum_S12_bc12__testmultiplegenomes.RAST.CDS.113 or Aeromonas_bestiarum_S12_bc12__testmultiplegenomes.RAST.CDS.114 or Aeromonas_bestiarum_S12_bc12__testmultiplegenomes.RAST.CDS.115 | -
putrescine transport via ABC system | ATP [cytosol] + H2O [cytosol] + Putrescine [extracellular space] -> H+ [cytosol] + ADP [cytosol] + Phosphate [cytosol] + Putrescine [cytosol] | several | 3.6.3.31 | (Aeromonas_bestiarum_S12_bc12__testmultiplegenomes.RAST.CDS.73 and Aeromonas_bestiarum_S12_bc12__testmultiplegenomes.RAST.CDS.75 and Aeromonas_bestiarum_S12_bc12__testmultiplegenomes.RAST.CDS.74) or Aeromonas_bestiarum_S12_bc12__testmultiplegenomes.RAST.CDS.446 or Aeromonas_bestiarum_S12_bc12__testmultiplegenomes.RAST.CDS.449 or (Aeromonas_bestiarum_S12_bc12__testmultiplegenomes.RAST.CDS.71 or Aeromonas_bestiarum_S12_bc12__testmultiplegenomes.RAST.CDS.72) or Aeromonas_bestiarum_S12_bc12__testmultiplegenomes.RAST.CDS.448 or Aeromonas_bestiarum_S12_bc12__testmultiplegenomes.RAST.CDS.447 | -
Transport of putrescine extracellular | H+ [extracellular space] + Putrescine [extracellular space] <-> H+ [cytosol] + Putrescine [cytosol] | several | - | unknown gene | -
ATP phosphohydrolase polar amino acid importing | ATP [cytosol] + H2O [cytosol] + L-Histidine [extracellular space] -> H+ [cytosol] + ADP [cytosol] + Phosphate [cytosol] + L-Histidine [cytosol] | several | 3.6.3.21 | Aeromonas_bestiarum_S12_bc12__testmultiplegenomes.RAST.CDS.1864 or Aeromonas_bestiarum_S12_bc12__testmultiplegenomes.RAST.CDS.2637 or Aeromonas_bestiarum_S12_bc12__testmultiplegenomes.RAST.CDS.2640 | -
TRANS RXNBWI 115637cemaizeexpHIS | H+ [extracellular space] + L-Histidine [extracellular space] <-> H+ [cytosol] + L-Histidine [cytosol] | several | - | unknown gene | -
TRANS RXNAVI 26732cebrachyexpCPD 3609 | ATP [cytosol] + H2O [cytosol] + Maltose [extracellular space] -> H+ [cytosol] + ADP [cytosol] + Phosphate [cytosol] + Maltose [cytosol] | several | 3.6.3.18, 3.6.3.19, 3.A.1.1.- | Aeromonas_bestiarum_S12_bc12__testmultiplegenomes.RAST.CDS.2658 or Aeromonas_bestiarum_S12_bc12__testmultiplegenomes.RAST.CDS.220 or (Aeromonas_bestiarum_S12_bc12__testmultiplegenomes.RAST.CDS.4543 or Aeromonas_bestiarum_S12_bc12__testmultiplegenomes.RAST.CDS.3246 or Aeromonas_bestiarum_S12_bc12__testmultiplegenomes.RAST.CDS.4542) or Aeromonas_bestiarum_S12_bc12__testmultiplegenomes.RAST.CDS.2657 or Aeromonas_bestiarum_S12_bc12__testmultiplegenomes.RAST.CDS.221 or Aeromonas_bestiarum_S12_bc12__testmultiplegenomes.RAST.CDS.2655 or Aeromonas_bestiarum_S12_bc12__testmultiplegenomes.RAST.CDS.2656 | -
L arabinose transport via ABC system | ATP [cytosol] + H2O [cytosol] + L-Arabinose [extracellular space] -> H+ [cytosol] + ADP [cytosol] + Phosphate [cytosol] + L-Arabinose [cytosol] | several | - | Aeromonas_bestiarum_S12_bc12__testmultiplegenomes.RAST.CDS.1868 or Aeromonas_bestiarum_S12_bc12__testmultiplegenomes.RAST.CDS.1869 or (Aeromonas_bestiarum_S12_bc12__testmultiplegenomes.RAST.CDS.1871 or Aeromonas_bestiarum_S12_bc12__testmultiplegenomes.RAST.CDS.1870) | -
nickel transport via ABC system | ATP [cytosol] + H2O [cytosol] + Nickel [extracellular space] -> H+ [cytosol] + ADP [cytosol] + Phosphate [cytosol] + Nickel [cytosol] | several | 3.6.3.24, 7.2.2.i | (Aeromonas_bestiarum_S12_bc12__testmultiplegenomes.RAST.CDS.831 or Aeromonas_bestiarum_S12_bc12__testmultiplegenomes.RAST.CDS.830) or Aeromonas_bestiarum_S12_bc12__testmultiplegenomes.RAST.CDS.828 or Aeromonas_bestiarum_S12_bc12__testmultiplegenomes.RAST.CDS.2462 or Aeromonas_bestiarum_S12_bc12__testmultiplegenomes.RAST.CDS.2461 or Aeromonas_bestiarum_S12_bc12__testmultiplegenomes.RAST.CDS.2459 or Aeromonas_bestiarum_S12_bc12__testmultiplegenomes.RAST.CDS.2460 or (Aeromonas_bestiarum_S12_bc12__testmultiplegenomes.RAST.CDS.827 or Aeromonas_bestiarum_S12_bc12__testmultiplegenomes.RAST.CDS.944) or Aeromonas_bestiarum_S12_bc12__testmultiplegenomes.RAST.CDS.2463 | -
thiosulfate transport via ABC system | ATP [cytosol] + H2O [cytosol] + Thiosulfate [extracellular space] -> H+ [cytosol] + ADP [cytosol] + Phosphate [cytosol] + Thiosulfate [cytosol] | several | 3.6.3.25, 7.3.2.d | Aeromonas_bestiarum_S12_bc12__testmultiplegenomes.RAST.CDS.3865 or Aeromonas_bestiarum_S12_bc12__testmultiplegenomes.RAST.CDS.3869 | -
thiamine transport via ABC system | ATP [cytosol] + H2O [cytosol] + Thiamin [extracellular space] -> H+ [cytosol] + ADP [cytosol] + Phosphate [cytosol] + Thiamin [cytosol] | several | 7.6.2.p | Aeromonas_bestiarum_S12_bc12__testmultiplegenomes.RAST.CDS.3587 and Aeromonas_bestiarum_S12_bc12__testmultiplegenomes.RAST.CDS.3589 and Aeromonas_bestiarum_S12_bc12__testmultiplegenomes.RAST.CDS.3588 | -
Thiamine transporter | H+ [extracellular space] + Thiamin [extracellular space] <-> H+ [cytosol] + Thiamin [cytosol] | several | - | unknown gene | -
Glycine betaine transport via ABC system | ATP [cytosol] + H2O [cytosol] + Glycine betaine [extracellular space] -> H+ [cytosol] + ADP [cytosol] + Phosphate [cytosol] + Glycine betaine [cytosol] | several | 3.A.1.12.- | Aeromonas_bestiarum_S12_bc12__testmultiplegenomes.RAST.CDS.889 or Aeromonas_bestiarum_S12_bc12__testmultiplegenomes.RAST.CDS.887 or Aeromonas_bestiarum_S12_bc12__testmultiplegenomes.RAST.CDS.888 | -
Glycine betaine transport via proton symport reversible | Glycine betaine [extracellular space] + H+ [extracellular space] <-> H+ [cytosol] + Glycine betaine [cytosol] | several | 2.A.1.6.- | Aeromonas_bestiarum_S12_bc12__testmultiplegenomes.RAST.CDS.4085 | -
D methionine transport via ABC system | ATP [cytosol] + H2O [cytosol] + D-Methionine [extracellular space] -> H+ [cytosol] + ADP [cytosol] + Phosphate [cytosol] + D-Methionine [cytosol] | several | 7.4.2.j | Aeromonas_bestiarum_S12_bc12__testmultiplegenomes.RAST.CDS.3547 and (Aeromonas_bestiarum_S12_bc12__testmultiplegenomes.RAST.CDS.3548 or Aeromonas_bestiarum_S12_bc12__testmultiplegenomes.RAST.CDS.1642) | -
Vitamin ABC transport | ATP [cytosol] + H2O [cytosol] + cbl3 [extracellular space] -> H+ [cytosol] + ADP [cytosol] + Phosphate [cytosol] + cbl3 [cytosol] | several | - | Aeromonas_bestiarum_S12_bc12__testmultiplegenomes.RAST.CDS.2600 or Aeromonas_bestiarum_S12_bc12__testmultiplegenomes.RAST.CDS.1579 or Aeromonas_bestiarum_S12_bc12__testmultiplegenomes.RAST.CDS.1580 | -
ferrichrome transport via ABC system | ATP [cytosol] + H2O [cytosol] + Ferrichrome [extracellular space] -> H+ [cytosol] + ADP [cytosol] + Phosphate [cytosol] + Ferrichrome [cytosol] | several | - | Aeromonas_bestiarum_S12_bc12__testmultiplegenomes.RAST.CDS.4432 and Aeromonas_bestiarum_S12_bc12__testmultiplegenomes.RAST.CDS.4431 and Aeromonas_bestiarum_S12_bc12__testmultiplegenomes.RAST.CDS.4430 | -
FeIIIdicitrate ABC transport | ATP [cytosol] + H2O [cytosol] + Fe(III)dicitrate [extracellular space] -> H+ [cytosol] + ADP [cytosol] + Phosphate [cytosol] + Fe(III)dicitrate [cytosol] | several | 3.6.3.34, 7.2.2.r | Aeromonas_bestiarum_S12_bc12__testmultiplegenomes.RAST.CDS.2411 | -
ATP phosphohydrolase ferric ion transporting | ATP [cytosol] + H2O [cytosol] + Iron (Fe3+) [extracellular space] -> H+ [cytosol] + ADP [cytosol] + Phosphate [cytosol] + Iron (Fe3+) [cytosol] | several | 3.6.3.30, 7.2.2.e | unknown gene | -
Uracil permease | H+ [extracellular space] + Uracil [extracellular space] <-> H+ [cytosol] + Uracil [cytosol] | several | 2.A.40.-.- | Aeromonas_bestiarum_S12_bc12__testmultiplegenomes.RAST.CDS.1200 or Aeromonas_bestiarum_S12_bc12__testmultiplegenomes.RAST.CDS.1200 | -
TRANS RXNBWI 115572cemaizeexpHYPOXANTHINE | H+ [extracellular space] + Hypoxanthine [extracellular space] <-> H+ [cytosol] + Hypoxanthine [cytosol] | several | - | Aeromonas_bestiarum_S12_bc12__testmultiplegenomes.RAST.CDS.2233 or Aeromonas_bestiarum_S12_bc12__testmultiplegenomes.RAST.CDS.197 | -
TRANS RXN 206ce | H+ [extracellular space] + Xanthine [extracellular space] <-> H+ [cytosol] + Xanthine [cytosol] | several | 2.A.40.-.- | (Aeromonas_bestiarum_S12_bc12__testmultiplegenomes.RAST.CDS.2235 or Aeromonas_bestiarum_S12_bc12__testmultiplegenomes.RAST.CDS.3127 or Aeromonas_bestiarum_S12_bc12__testmultiplegenomes.RAST.CDS.3128) or (Aeromonas_bestiarum_S12_bc12__testmultiplegenomes.RAST.CDS.3127 or Aeromonas_bestiarum_S12_bc12__testmultiplegenomes.RAST.CDS.3128) or Aeromonas_bestiarum_S12_bc12__testmultiplegenomes.RAST.CDS.2235 | -
Transport of deoxycytidine extracellular | Deoxycytidine [extracellular space] + H+ [extracellular space] <-> H+ [cytosol] + Deoxycytidine [cytosol] | several | - | Aeromonas_bestiarum_S12_bc12__testmultiplegenomes.RAST.CDS.3951 or Aeromonas_bestiarum_S12_bc12__testmultiplegenomes.RAST.CDS.3826 or Aeromonas_bestiarum_S12_bc12__testmultiplegenomes.RAST.CDS.1326 or Aeromonas_bestiarum_S12_bc12__testmultiplegenomes.RAST.CDS.554 or Aeromonas_bestiarum_S12_bc12__testmultiplegenomes.RAST.CDS.3952 | -
TRANS RXNBWI 115525cemaizeexpNA plus | 2 H+ [cytosol] + Sodium [extracellular space] <-> 2 H+ [extracellular space] + Sodium [cytosol] | several | - | Aeromonas_bestiarum_S12_bc12__testmultiplegenomes.RAST.CDS.1178 or Aeromonas_bestiarum_S12_bc12__testmultiplegenomes.RAST.CDS.3567 or Aeromonas_bestiarum_S12_bc12__testmultiplegenomes.RAST.CDS.4063 or Aeromonas_bestiarum_S12_bc12__testmultiplegenomes.RAST.CDS.2876 or Aeromonas_bestiarum_S12_bc12__testmultiplegenomes.RAST.CDS.2876 or Aeromonas_bestiarum_S12_bc12__testmultiplegenomes.RAST.CDS.4455 or Aeromonas_bestiarum_S12_bc12__testmultiplegenomes.RAST.CDS.3791 or Aeromonas_bestiarum_S12_bc12__testmultiplegenomes.RAST.CDS.2982 or Aeromonas_bestiarum_S12_bc12__testmultiplegenomes.RAST.CDS.2984 or Aeromonas_bestiarum_S12_bc12__testmultiplegenomes.RAST.CDS.2981 or Aeromonas_bestiarum_S12_bc12__testmultiplegenomes.RAST.CDS.2983 or Aeromonas_bestiarum_S12_bc12__testmultiplegenomes.RAST.CDS.365 or Aeromonas_bestiarum_S12_bc12__testmultiplegenomes.RAST.CDS.3942 or Aeromonas_bestiarum_S12_bc12__testmultiplegenomes.RAST.CDS.2834 | -
Transport of citrate extracellular | Citrate [extracellular space] + H+ [extracellular space] <-> H+ [cytosol] + Citrate [cytosol] | several | 2.A.1.6.- | Aeromonas_bestiarum_S12_bc12__testmultiplegenomes.RAST.CDS.3169 or Aeromonas_bestiarum_S12_bc12__testmultiplegenomes.RAST.CDS.3171 or Aeromonas_bestiarum_S12_bc12__testmultiplegenomes.RAST.CDS.3170 | -
Alanine Sodium symporter | L-Alanine [extracellular space] + Sodium [extracellular space] -> L-Alanine [cytosol] + Sodium [cytosol] | several | - | Aeromonas_bestiarum_S12_bc12__testmultiplegenomes.RAST.CDS.1116 | -
TRANS RXNBWI 115637cemaizeexpL ALPHA ALANINE | L-Alanine [extracellular space] + H+ [extracellular space] <-> H+ [cytosol] + L-Alanine [cytosol] | several | - | Aeromonas_bestiarum_S12_bc12__testmultiplegenomes.RAST.CDS.1116 | -
TRANS RXNBWI 115637cemaizeexpL ASPARTATE | L-Aspartate [extracellular space] + H+ [extracellular space] <-> H+ [cytosol] + L-Aspartate [cytosol] | several | - | Aeromonas_bestiarum_S12_bc12__testmultiplegenomes.RAST.CDS.2270 | -
D glucose transport via PEP Pyr PTS | D-Glucose [extracellular space] + Phosphoenolpyruvate [cytosol] -> Pyruvate [cytosol] + D-Glucose 6-phosphate [cytosol] | several | - | Aeromonas_bestiarum_S12_bc12__testmultiplegenomes.RAST.CDS.1219 or Aeromonas_bestiarum_S12_bc12__testmultiplegenomes.RAST.CDS.2944 or Aeromonas_bestiarum_S12_bc12__testmultiplegenomes.RAST.CDS.1218 or Aeromonas_bestiarum_S12_bc12__testmultiplegenomes.RAST.CDS.3244 or Aeromonas_bestiarum_S12_bc12__testmultiplegenomes.RAST.CDS.4330 or Aeromonas_bestiarum_S12_bc12__testmultiplegenomes.RAST.CDS.1220 or Aeromonas_bestiarum_S12_bc12__testmultiplegenomes.RAST.CDS.3244 or Aeromonas_bestiarum_S12_bc12__testmultiplegenomes.RAST.CDS.2944 | -
Glucose 6 phosphate transport via phosphate antiport | 2 Phosphate [cytosol] + D-Glucose 6-phosphate [extracellular space] <-> 2 Phosphate [extracellular space] + D-Glucose 6-phosphate [cytosol] | several | - | Aeromonas_bestiarum_S12_bc12__testmultiplegenomes.RAST.CDS.2954 | -
folate transport via proton simport | Folate [extracellular space] + H+ [extracellular space] <-> H+ [cytosol] + Folate [cytosol] | several | - | unknown gene | -
TRANS RXNBWI 115637cemaizeexpTHR | H+ [extracellular space] + L-Threonine [extracellular space] <-> H+ [cytosol] + L-Threonine [cytosol] | several | - | unknown gene | -
TRANS RXNBWI 115637cemaizeexpTYR | H+ [extracellular space] + L-Tyrosine [extracellular space] <-> H+ [cytosol] + L-Tyrosine [cytosol] | several | 2.A.3.1.- | Aeromonas_bestiarum_S12_bc12__testmultiplegenomes.RAST.CDS.1628 or Aeromonas_bestiarum_S12_bc12__testmultiplegenomes.RAST.CDS.2052 | -
TRANS RXNBWI 115637cemaizeexpPHE | H+ [extracellular space] + L-Phenylalanine [extracellular space] <-> H+ [cytosol] + L-Phenylalanine [cytosol] | several | 2.A.3.1.- | Aeromonas_bestiarum_S12_bc12__testmultiplegenomes.RAST.CDS.1628 | -
TRANS RXNBWI 115637cemaizeexpSER | H+ [extracellular space] + L-Serine [extracellular space] <-> H+ [cytosol] + L-Serine [cytosol] | several | 2.A.42.-.- | Aeromonas_bestiarum_S12_bc12__testmultiplegenomes.RAST.CDS.3903 or Aeromonas_bestiarum_S12_bc12__testmultiplegenomes.RAST.CDS.1965 or Aeromonas_bestiarum_S12_bc12__testmultiplegenomes.RAST.CDS.4048 or Aeromonas_bestiarum_S12_bc12__testmultiplegenomes.RAST.CDS.3212 | -
Nicotinate transport Plasma membrane | Nicotinate [extracellular space] <-> Nicotinate [cytosol] | several | - | unknown gene | -
Inorganic phosphate transporter | H+ [cytosol] + Phosphate [cytosol] -> H+ [extracellular space] + Phosphate [extracellular space] | several | 2.A.20.-.- | Aeromonas_bestiarum_S12_bc12__testmultiplegenomes.RAST.CDS.2167 or Aeromonas_bestiarum_S12_bc12__testmultiplegenomes.RAST.CDS.476 | -
phosphate transport inout via three Na plus symporter | 3 Sodium [extracellular space] + Phosphate [extracellular space] -> Phosphate [cytosol] + 3 Sodium [cytosol] | several | 2.A.58.-.- | Aeromonas_bestiarum_S12_bc12__testmultiplegenomes.RAST.CDS.1253 | -
TRANS RXNBWI 115401cemaizeexpOH | H2O [extracellular space] <-> H2O [cytosol] | several | - | Aeromonas_bestiarum_S12_bc12__testmultiplegenomes.RAST.CDS.3101 | -
TRANS RXN 173ce | Ammonium [extracellular space] <-> Ammonium [cytosol] | several | - | Aeromonas_bestiarum_S12_bc12__testmultiplegenomes.RAST.CDS.549 | -
CO2 transporter via diffusion | CO2 [extracellular space] <-> CO2 [cytosol] | several | - | unknown gene | -
TRANS RXNAVI 26568ce | O2 [extracellular space] -> O2 [cytosol] | several | - | unknown gene | -
acetate reversible transport via proton symport | Acetate [extracellular space] + H+ [extracellular space] <-> H+ [cytosol] + Acetate [cytosol] | several | 2.A.1.13.- | Aeromonas_bestiarum_S12_bc12__testmultiplegenomes.RAST.CDS.2348 | -
TRANS RXN 198ce | Adenine [extracellular space] + H+ [extracellular space] <-> H+ [cytosol] + Adenine [cytosol] | several | - | Aeromonas_bestiarum_S12_bc12__testmultiplegenomes.RAST.CDS.3510 | -
D alanine transport via proton symport | D-Alanine [extracellular space] + H+ [extracellular space] <-> H+ [cytosol] + D-Alanine [cytosol] | several | 2.A.3.1.- | Aeromonas_bestiarum_S12_bc12__testmultiplegenomes.RAST.CDS.1116 | -
TRANS RXNBWI 115637cemaizeexpASN | L-Asparagine [extracellular space] + H+ [extracellular space] <-> H+ [cytosol] + L-Asparagine [cytosol] | several | - | unknown gene | -
calcium transport inout via proton antiporter | H+ [extracellular space] + Calcium [cytosol] <-> H+ [cytosol] + Calcium [extracellular space] | several | 2.A.19.-.- | Aeromonas_bestiarum_S12_bc12__testmultiplegenomes.RAST.CDS.3133 or Aeromonas_bestiarum_S12_bc12__testmultiplegenomes.RAST.CDS.4119 | -
Cadmium translocating P type ATPase | ATP [cytosol] + H2O [cytosol] + Cadmium [cytosol] -> H+ [cytosol] + ADP [cytosol] + Phosphate [cytosol] + Cadmium [extracellular space] | several | 3.6.3.3, 3.6.3.46, 3.A.3.-.- | Aeromonas_bestiarum_S12_bc12__testmultiplegenomes.RAST.CDS.22 or Aeromonas_bestiarum_S12_bc12__testmultiplegenomes.RAST.CDS.3843 | -
cadminum transport out via antiport | H+ [extracellular space] + Potassium [extracellular space] + Cadmium [cytosol] <-> H+ [cytosol] + Cadmium [extracellular space] + Potassium [cytosol] | several | - | Aeromonas_bestiarum_S12_bc12__testmultiplegenomes.RAST.CDS.3846 | -
TRANS RXN 187ce | Potassium [cytosol] -> Potassium [extracellular space] | several | 1.A.1.-.- | Aeromonas_bestiarum_S12_bc12__testmultiplegenomes.RAST.CDS.4020 | -
ZN2t4 | H+ [extracellular space] + Potassium [extracellular space] + Zinc [cytosol] <-> H+ [cytosol] + Zinc [extracellular space] + Potassium [cytosol] | several | - | Aeromonas_bestiarum_S12_bc12__testmultiplegenomes.RAST.CDS.3846 | -
TRANS RXN 3ce | H+ [extracellular space] + Potassium [extracellular space] <-> H+ [cytosol] + Potassium [cytosol] | several | 2.A.37.-.- | Aeromonas_bestiarum_S12_bc12__testmultiplegenomes.RAST.CDS.4254 or (Aeromonas_bestiarum_S12_bc12__testmultiplegenomes.RAST.CDS.2441 or Aeromonas_bestiarum_S12_bc12__testmultiplegenomes.RAST.CDS.2387) or (Aeromonas_bestiarum_S12_bc12__testmultiplegenomes.RAST.CDS.4255 or Aeromonas_bestiarum_S12_bc12__testmultiplegenomes.RAST.CDS.4540 or Aeromonas_bestiarum_S12_bc12__testmultiplegenomes.RAST.CDS.4256) | -
zinc transport via ABC system | ATP [cytosol] + H2O [cytosol] + Zinc [extracellular space] -> H+ [cytosol] + ADP [cytosol] + Phosphate [cytosol] + Zinc [cytosol] | several | 3.A.1.15.-, 7.2.2.s | Aeromonas_bestiarum_S12_bc12__testmultiplegenomes.RAST.CDS.521 or Aeromonas_bestiarum_S12_bc12__testmultiplegenomes.RAST.CDS.519 or Aeromonas_bestiarum_S12_bc12__testmultiplegenomes.RAST.CDS.520 | -
K plus importing ATPase | ATP [cytosol] + H2O [cytosol] + Potassium [extracellular space] -> H+ [cytosol] + ADP [cytosol] + Phosphate [cytosol] + Potassium [cytosol] | several | 3.6.3.10, 3.6.3.12, 7.2.2.d | Aeromonas_bestiarum_S12_bc12__testmultiplegenomes.RAST.CDS.4403 or Aeromonas_bestiarum_S12_bc12__testmultiplegenomes.RAST.CDS.4405 or Aeromonas_bestiarum_S12_bc12__testmultiplegenomes.RAST.CDS.4402 | -